Target: A0A8I6AHQ8
Organism: Rattus norvegicus (translated from human by orthology)
Identifier: A0A8I6AHQ8

Regulation collected from pathway and interaction resources:
1. Signalling regulators without a cited paper, each activates A0A8I6AHQ8: Gh1 [Wang]